One subsystem of AGORA2 Bacteroides fragilis BOB25, a genome-scale metabolic model of Bacteroides fragilis BOB25, version 2.01: 6 reactions and 2 genes.

1. N-acetylglutamate synthase, EC 2.3.1.1
   Acetyl-CoA + L-glutamate => N-acetyl-L-glutamate(2-) + Coenzyme A + proton  (cytosol)

2. Acetylornithine deacetylase, reversible, EC 3.5.1.14, 3.5.1.16
   N(2)-acetyl-L-ornithine + Water <=> Acetate + Ornithine  (cytosol)
   Genes: Bacteroides_fragilis_BOB25__.RAST.CDS.254

3. ornithine carbamoyltransferase, EC 2.1.3.3
   Carbamoyl phosphate + Ornithine <=> L-citrulline + proton + hydrogenphosphate  (cytosol)

4. N-acetyl-g-glutamyl-phosphate reductase, EC 1.2.1.38
   2-acetamido-5-oxopentanoate + Nicotinamide adenine dinucleotide phosphate + hydrogenphosphate <=> N-acetyl-L-gamma-glutamyl phosphate(3-) + proton + Nicotinamide adenine dinucleotide phosphate - reduced  (cytosol)
   Genes: Bacteroides_fragilis_BOB25__.RAST.CDS.398

5. L-Glutamate 5-Semialdehyde Dehydratase (Spontaneous)
   L-Glutamate 5-semialdehyde => 1-Pyrroline-5-carboxylate + Water + proton  (cytosol)

6. Spermidine Synthase, EC 2.5.1.16
   S-Adenosylmethioninamine + Putrescine => 5-Methylthioadenosine + proton + Spermidine  (cytosol)

Subsystem: Urea cycle